Pathway: Propanoate metabolism - Sutterella megalosphaeroides
KEGG pathway sutt00640
Organism: Sutterella megalosphaeroides (Prokaryotes > Bacteria > Betaproteobacteria > Sutterella)
The steps and any description are KEGG's general ones. This genome's genes are matched to them by orthology.
Only part of this genome's gene assignments is listed here.
Class: Metabolism > Carbohydrate metabolism

## Reactions
Propanoate <=> Propanoyl-CoA. ATP + Propanoate + CoA <=> ADP + Orthophosphate + Propanoyl-CoA (R00920, EC 6.2.1.13). Catalysed by acetate---CoA ligase (ADP-forming): SUTMEG_13160.
Propanoyl-CoA => 2-Oxobutanoate. 2 Oxidized ferredoxin + 2-Oxobutanoate + CoA <=> 2 Reduced ferredoxin + Propanoyl-CoA + CO2 + 2 H+ (R01199, EC 1.2.7.1). Catalysed by pyruvate ferredoxin oxidoreductase alpha subunit: porA (SUTMEG_02550); pyruvate ferredoxin oxidoreductase beta subunit: SUTMEG_02560; pyruvate ferredoxin oxidoreductase gamma subunit: SUTMEG_02540.
Acetyl-CoA => Malonyl-CoA. ATP + Acetyl-CoA + HCO3- <=> ADP + Orthophosphate + Malonyl-CoA (R00742, EC 6.4.1.2). Catalysed by acetyl-CoA carboxylase, biotin carboxylase subunit: fabG_1 (SUTMEG_04320); acetyl-CoA carboxylase carboxyl transferase subunit alpha: accA (SUTMEG_10940); acetyl-CoA carboxylase carboxyl transferase subunit beta: accD (SUTMEG_17920); acetyl-CoA carboxylase biotin carboxyl carrier protein: accB (SUTMEG_04330).
